Organism: Krasilnikovia cinnamomea. Proteins placed by automatic annotation (unreviewed entries).

Sub-pathway: D-alanine from L-alanine
Step 1 of 1: alanine racemase (EC 5.1.1.1). Genes: EV385_3846 (A0A4Q7ZNQ0)
  L-alanine = D-alanine [RHEA:20249]

Pathway: D-alanine biosynthesis (amino-acid biosynthesis) in Krasilnikovia cinnamomea.
